A KEGG organism pathway
Organism: Microbacterium plantarum (Prokaryotes > Bacteria > Actinomycetota > Microbacterium)
Projected from a reference pathway through KEGG orthologs, so not all of it need apply to this organism.
Only part of this genome's gene assignments is listed here.

## Reactions
  Succinate + Quinone => Fumarate + Hydroquinone. Quinone + Succinate <=> Hydroquinone + Fumarate (R02164, EC 1.3.5.1). Catalysed by succinate dehydrogenase flavoprotein subunit: sdhA (VC184_12385); succinate dehydrogenase cytochrome b subunit: sdhC (VC184_12375).

## Other genes on the map
  cydB (VC184_04160): cytochrome bd ubiquinol oxidase subunit II [K00426; EC 7.1.1.7]
  atpB (VC184_11135): F-type H+-transporting ATPase subunit a [K02108]
  atpE (VC184_11130): F-type H+-transporting ATPase subunit c [K02110]
  atpA (VC184_11115): F-type H+/Na+-transporting ATPase subunit alpha [K02111; EC 7.1.2.2, 7.2.2.1]
  atpD (VC184_11105): F-type H+/Na+-transporting ATPase subunit beta [K02112; EC 7.1.2.2, 7.2.2.1]
  VC184_05700: heme o synthase [K02257; EC 2.5.1.141]
  ctaD (VC184_05510): cytochrome c oxidase subunit I [K02274; EC 7.1.1.9]
  coxB (VC184_05505): cytochrome c oxidase subunit II [K02275; EC 7.1.1.9]
  VC184_05530: Rieske 2Fe-2S domain-containing protein [K03890; EC 7.1.1.8]
  ppk2 (VC184_08305): polyphosphate kinase [K22468; EC 2.7.4.34]

This pathway is Oxidative phosphorylation - Microbacterium plantarum.
KEGG pathway mpln00190
Class: Metabolism > Energy metabolism

## Modules complete in this genome
  Succinate dehydrogenase, prokaryotes (M00149)
  Cytochrome bc1 complex respiratory unit (M00151)
  Cytochrome c oxidase, prokaryotes (M00155)
  F-type ATPase, prokaryotes and chloroplasts (M00157)
